AGORA2 Proteus vulgaris CSUR P1868: Peptide metabolism
Organism: Proteus vulgaris CSUR P1868
18 reactions and 7 genes.
Reactions are grouped by the subsystem they have in other AGORA2 strains.

reaction | equation | compartment | EC | gene rule | PMID
Hydrolysis of L-alanyl-L-aspartate | L-alanyl-L-aspartate + Water <-> L-alanine + L-aspartate | cytoplasm | 3.4.11.23 | Proteus_vulgaris_CSUR_P1868__.RAST.CDS.3015 or Proteus_vulgaris_CSUR_P1868__.RAST.CDS.2557 or Proteus_vulgaris_CSUR_P1868__.RAST.CDS.1959 or Proteus_vulgaris_CSUR_P1868__.RAST.CDS.2115 or Proteus_vulgaris_CSUR_P1868__.RAST.CDS.3635 or Proteus_vulgaris_CSUR_P1868__.RAST.CDS.257 or Proteus_vulgaris_CSUR_P1868__.RAST.CDS.927 or Proteus_vulgaris_CSUR_P1868__.RAST.CDS.257 | -
Hydrolysis of L-alanyl-L-glutamine | L-alanyl-L-glutamine + Water <-> L-alanine + L-glutamine | cytoplasm | 3.4.11.23 | Proteus_vulgaris_CSUR_P1868__.RAST.CDS.3015 or Proteus_vulgaris_CSUR_P1868__.RAST.CDS.2557 or Proteus_vulgaris_CSUR_P1868__.RAST.CDS.1959 or Proteus_vulgaris_CSUR_P1868__.RAST.CDS.2115 or Proteus_vulgaris_CSUR_P1868__.RAST.CDS.3635 or Proteus_vulgaris_CSUR_P1868__.RAST.CDS.257 or Proteus_vulgaris_CSUR_P1868__.RAST.CDS.927 or Proteus_vulgaris_CSUR_P1868__.RAST.CDS.257 | -
Hydrolysis of L-alanyl-L-glutamate | L-alanyl-L-glutamate + Water <-> L-alanine + L-glutamate | cytoplasm | 3.4.11.23 | Proteus_vulgaris_CSUR_P1868__.RAST.CDS.3015 or Proteus_vulgaris_CSUR_P1868__.RAST.CDS.2557 or Proteus_vulgaris_CSUR_P1868__.RAST.CDS.1959 or Proteus_vulgaris_CSUR_P1868__.RAST.CDS.2115 or Proteus_vulgaris_CSUR_P1868__.RAST.CDS.3635 or Proteus_vulgaris_CSUR_P1868__.RAST.CDS.257 or Proteus_vulgaris_CSUR_P1868__.RAST.CDS.927 or Proteus_vulgaris_CSUR_P1868__.RAST.CDS.257 | -
Hydrolysis of L-alanylglycine | L-alanylglycine + Water <-> L-alanine + Glycine | cytoplasm | 3.4.11.23 | Proteus_vulgaris_CSUR_P1868__.RAST.CDS.2557 or Proteus_vulgaris_CSUR_P1868__.RAST.CDS.3015 or Proteus_vulgaris_CSUR_P1868__.RAST.CDS.1959 or Proteus_vulgaris_CSUR_P1868__.RAST.CDS.2115 or Proteus_vulgaris_CSUR_P1868__.RAST.CDS.3635 or Proteus_vulgaris_CSUR_P1868__.RAST.CDS.257 or Proteus_vulgaris_CSUR_P1868__.RAST.CDS.927 or Proteus_vulgaris_CSUR_P1868__.RAST.CDS.257 | -
Hydrolysis of L-alanyl-L-histidine | L-alanyl-L-histidine + Water <-> L-alanine + L-histidine | cytoplasm | 3.4.11.23 | Proteus_vulgaris_CSUR_P1868__.RAST.CDS.3015 or Proteus_vulgaris_CSUR_P1868__.RAST.CDS.2557 or Proteus_vulgaris_CSUR_P1868__.RAST.CDS.1959 or Proteus_vulgaris_CSUR_P1868__.RAST.CDS.2115 or Proteus_vulgaris_CSUR_P1868__.RAST.CDS.3635 or Proteus_vulgaris_CSUR_P1868__.RAST.CDS.257 or Proteus_vulgaris_CSUR_P1868__.RAST.CDS.927 or Proteus_vulgaris_CSUR_P1868__.RAST.CDS.257 | -
Hydrolysis of L-alanyl-L-leucine | L-alanyl-L-leucine + Water <-> L-alanine + L-leucine | cytoplasm | 3.4.11.23 | Proteus_vulgaris_CSUR_P1868__.RAST.CDS.3015 or Proteus_vulgaris_CSUR_P1868__.RAST.CDS.2557 or Proteus_vulgaris_CSUR_P1868__.RAST.CDS.1959 or Proteus_vulgaris_CSUR_P1868__.RAST.CDS.2115 or Proteus_vulgaris_CSUR_P1868__.RAST.CDS.3635 or Proteus_vulgaris_CSUR_P1868__.RAST.CDS.257 or Proteus_vulgaris_CSUR_P1868__.RAST.CDS.927 or Proteus_vulgaris_CSUR_P1868__.RAST.CDS.257 | -
Hydrolysis of L-alanyl-L-threonine | L-alanyl-L-threonine + Water <-> L-alanine + L-threonine | cytoplasm | 3.4.11.23 | Proteus_vulgaris_CSUR_P1868__.RAST.CDS.2557 or Proteus_vulgaris_CSUR_P1868__.RAST.CDS.3015 or Proteus_vulgaris_CSUR_P1868__.RAST.CDS.1959 or Proteus_vulgaris_CSUR_P1868__.RAST.CDS.2115 or Proteus_vulgaris_CSUR_P1868__.RAST.CDS.3635 or Proteus_vulgaris_CSUR_P1868__.RAST.CDS.257 or Proteus_vulgaris_CSUR_P1868__.RAST.CDS.927 or Proteus_vulgaris_CSUR_P1868__.RAST.CDS.257 | -
Hydrolysis of L-methionyl-L-alanine | Water + L-methionyl-L-alanine <-> L-alanine + L-methionine | cytoplasm | 3.4.11.23 | Proteus_vulgaris_CSUR_P1868__.RAST.CDS.3015 or Proteus_vulgaris_CSUR_P1868__.RAST.CDS.2557 or Proteus_vulgaris_CSUR_P1868__.RAST.CDS.1959 or Proteus_vulgaris_CSUR_P1868__.RAST.CDS.2115 or Proteus_vulgaris_CSUR_P1868__.RAST.CDS.3635 or Proteus_vulgaris_CSUR_P1868__.RAST.CDS.257 or Proteus_vulgaris_CSUR_P1868__.RAST.CDS.927 or Proteus_vulgaris_CSUR_P1868__.RAST.CDS.257 | -
Hydrolysis of Glycyl-L-methionine | Glycyl-L-methionine + Water <-> Glycine + L-methionine | cytoplasm | 3.4.11.23 | Proteus_vulgaris_CSUR_P1868__.RAST.CDS.3015 or Proteus_vulgaris_CSUR_P1868__.RAST.CDS.2557 or Proteus_vulgaris_CSUR_P1868__.RAST.CDS.1959 or Proteus_vulgaris_CSUR_P1868__.RAST.CDS.2115 or Proteus_vulgaris_CSUR_P1868__.RAST.CDS.3635 or Proteus_vulgaris_CSUR_P1868__.RAST.CDS.257 or Proteus_vulgaris_CSUR_P1868__.RAST.CDS.927 or Proteus_vulgaris_CSUR_P1868__.RAST.CDS.257 | -
Hydrolysis of Glycyl-L-asparagine | Glycyl-L-asparagine + Water <-> L-asparagine + Glycine | cytoplasm | 3.4.11.23 | Proteus_vulgaris_CSUR_P1868__.RAST.CDS.2557 or Proteus_vulgaris_CSUR_P1868__.RAST.CDS.3015 or Proteus_vulgaris_CSUR_P1868__.RAST.CDS.1959 or Proteus_vulgaris_CSUR_P1868__.RAST.CDS.2115 or Proteus_vulgaris_CSUR_P1868__.RAST.CDS.3635 or Proteus_vulgaris_CSUR_P1868__.RAST.CDS.257 or Proteus_vulgaris_CSUR_P1868__.RAST.CDS.927 or Proteus_vulgaris_CSUR_P1868__.RAST.CDS.257 | -
Hydrolysis of Glycyl-L-aspartate | Glycyl-L-aspartate + Water <-> L-aspartate + Glycine | cytoplasm | 3.4.11.23 | Proteus_vulgaris_CSUR_P1868__.RAST.CDS.2557 or Proteus_vulgaris_CSUR_P1868__.RAST.CDS.3015 or Proteus_vulgaris_CSUR_P1868__.RAST.CDS.1959 or Proteus_vulgaris_CSUR_P1868__.RAST.CDS.2115 or Proteus_vulgaris_CSUR_P1868__.RAST.CDS.3635 or Proteus_vulgaris_CSUR_P1868__.RAST.CDS.257 or Proteus_vulgaris_CSUR_P1868__.RAST.CDS.927 or Proteus_vulgaris_CSUR_P1868__.RAST.CDS.257 | -
Hydrolysis of Glycyl-L-glutamine | Glycyl-L-glutamine + Water <-> L-glutamine + Glycine | cytoplasm | 3.4.11.23 | Proteus_vulgaris_CSUR_P1868__.RAST.CDS.3015 or Proteus_vulgaris_CSUR_P1868__.RAST.CDS.2557 or Proteus_vulgaris_CSUR_P1868__.RAST.CDS.1959 or Proteus_vulgaris_CSUR_P1868__.RAST.CDS.2115 or Proteus_vulgaris_CSUR_P1868__.RAST.CDS.3635 or Proteus_vulgaris_CSUR_P1868__.RAST.CDS.257 or Proteus_vulgaris_CSUR_P1868__.RAST.CDS.927 or Proteus_vulgaris_CSUR_P1868__.RAST.CDS.257 | -
Hydrolysis of Glycyl-L-glutamate | Glycyl-L-glutamate + Water <-> L-glutamate + Glycine | cytoplasm | 3.4.11.23 | Proteus_vulgaris_CSUR_P1868__.RAST.CDS.3015 or Proteus_vulgaris_CSUR_P1868__.RAST.CDS.2557 or Proteus_vulgaris_CSUR_P1868__.RAST.CDS.1959 or Proteus_vulgaris_CSUR_P1868__.RAST.CDS.2115 or Proteus_vulgaris_CSUR_P1868__.RAST.CDS.3635 or Proteus_vulgaris_CSUR_P1868__.RAST.CDS.257 or Proteus_vulgaris_CSUR_P1868__.RAST.CDS.927 or Proteus_vulgaris_CSUR_P1868__.RAST.CDS.257 | -
Hydrolysis of Glycylleucine | Glycylleucine + Water <-> Glycine + L-leucine | cytoplasm | 3.4.11.2 | Proteus_vulgaris_CSUR_P1868__.RAST.CDS.3015 or Proteus_vulgaris_CSUR_P1868__.RAST.CDS.2557 or Proteus_vulgaris_CSUR_P1868__.RAST.CDS.1959 or Proteus_vulgaris_CSUR_P1868__.RAST.CDS.2115 or Proteus_vulgaris_CSUR_P1868__.RAST.CDS.3635 or Proteus_vulgaris_CSUR_P1868__.RAST.CDS.257 or Proteus_vulgaris_CSUR_P1868__.RAST.CDS.927 or Proteus_vulgaris_CSUR_P1868__.RAST.CDS.257 | -
Hydrolysis of Glycylphenylalanine | Glycylphenylalanine + Water <-> Glycine + L-phenylalanine | cytoplasm | 3.4.11.2 | Proteus_vulgaris_CSUR_P1868__.RAST.CDS.3015 or Proteus_vulgaris_CSUR_P1868__.RAST.CDS.2557 or Proteus_vulgaris_CSUR_P1868__.RAST.CDS.1959 or Proteus_vulgaris_CSUR_P1868__.RAST.CDS.2115 or Proteus_vulgaris_CSUR_P1868__.RAST.CDS.3635 or Proteus_vulgaris_CSUR_P1868__.RAST.CDS.257 or Proteus_vulgaris_CSUR_P1868__.RAST.CDS.927 or Proteus_vulgaris_CSUR_P1868__.RAST.CDS.257 | -
Hydrolysis of Prolylglycine | Glycylproline + Water <-> Glycine + L-proline | cytoplasm | 3.4.13.18 | Proteus_vulgaris_CSUR_P1868__.RAST.CDS.3015 or Proteus_vulgaris_CSUR_P1868__.RAST.CDS.2557 or Proteus_vulgaris_CSUR_P1868__.RAST.CDS.1959 or Proteus_vulgaris_CSUR_P1868__.RAST.CDS.2115 or Proteus_vulgaris_CSUR_P1868__.RAST.CDS.3635 or Proteus_vulgaris_CSUR_P1868__.RAST.CDS.257 or Proteus_vulgaris_CSUR_P1868__.RAST.CDS.927 or Proteus_vulgaris_CSUR_P1868__.RAST.CDS.257 | -
Hydrolysis of Glycyl-L-tyrosine | Glycyl-L-tyrosine + Water <-> Glycine + L-tyrosine | cytoplasm | 3.4.11.23 | Proteus_vulgaris_CSUR_P1868__.RAST.CDS.3015 or Proteus_vulgaris_CSUR_P1868__.RAST.CDS.2557 or Proteus_vulgaris_CSUR_P1868__.RAST.CDS.1959 or Proteus_vulgaris_CSUR_P1868__.RAST.CDS.2115 or Proteus_vulgaris_CSUR_P1868__.RAST.CDS.3635 or Proteus_vulgaris_CSUR_P1868__.RAST.CDS.257 or Proteus_vulgaris_CSUR_P1868__.RAST.CDS.927 or Proteus_vulgaris_CSUR_P1868__.RAST.CDS.257 | -
Gly-Cys aminopeptidase | Gly-Cys + Water -> L-cysteine + Glycine | cytoplasm | - | Proteus_vulgaris_CSUR_P1868__.RAST.CDS.2557 or Proteus_vulgaris_CSUR_P1868__.RAST.CDS.3015 or Proteus_vulgaris_CSUR_P1868__.RAST.CDS.1959 or Proteus_vulgaris_CSUR_P1868__.RAST.CDS.2115 or Proteus_vulgaris_CSUR_P1868__.RAST.CDS.3635 or Proteus_vulgaris_CSUR_P1868__.RAST.CDS.257 or Proteus_vulgaris_CSUR_P1868__.RAST.CDS.927 or Proteus_vulgaris_CSUR_P1868__.RAST.CDS.257 | -

Genes: Proteus_vulgaris_CSUR_P1868__.RAST.CDS.3015, Proteus_vulgaris_CSUR_P1868__.RAST.CDS.2557, Proteus_vulgaris_CSUR_P1868__.RAST.CDS.1959, Proteus_vulgaris_CSUR_P1868__.RAST.CDS.2115, Proteus_vulgaris_CSUR_P1868__.RAST.CDS.3635, Proteus_vulgaris_CSUR_P1868__.RAST.CDS.257, Proteus_vulgaris_CSUR_P1868__.RAST.CDS.927